# Caprolactam degradation - Modestobacter italicus
KEGG pathway mmar00930
Organism: Modestobacter italicus (Prokaryotes > Bacteria > Actinomycetota > Modestobacter)
Projected from a reference pathway through KEGG orthologs, so not all of it need apply to this organism.
Class: Metabolism > Xenobiotics biodegradation and metabolism

Reactions:
epsilon-Caprolactone => 6-Hydroxyhexanoic acid. epsilon-Caprolactone + H2O <=> 6-Hydroxyhexanoic acid (R03751, EC 3.1.1.83). Catalysed by epsilon-lactone hydrolase: MODMU_4064.
Adipyl-CoA => 5-Carboxy-2-pentenoyl-CoA. Adipyl-CoA + FAD <=> 5-Carboxy-2-pentenoyl-CoA + FADH2 (R06943, EC 1.3.99.-). Catalysed by acyl-CoA dehydrogenase: dcaA (MODMU_1418).
5-Carboxy-2-pentenoyl-CoA => (3S)-3-Hydroxyadipyl-CoA. 5-Carboxy-2-pentenoyl-CoA + H2O <=> (3S)-3-Hydroxyadipyl-CoA (R06942, EC 4.2.1.17). Catalysed by enoyl-CoA hydratase: MODMU_5083.
